Pyruvate fermentation to lactate in Eubacterium aggregans

Class: Fermentation. Proteins placed by automatic annotation (unreviewed entries).

Sub-pathway: (S)-lactate from pyruvate
Step 1 of 1: L-lactate dehydrogenase (EC 1.1.1.27). Genes: ldh (SAMN04515656_1293, A0A1H4DXG6)
  (S)-lactate + NAD(+) = pyruvate + NADH + H(+) [RHEA:23444]
